UMP biosynthesis via de novo pathway in Perca flavescens

Class: Pyrimidine metabolism. Proteins placed by automatic annotation (unreviewed entries).

Sub-pathway: (S)-dihydroorotate from bicarbonate
Step 2 of 3: aspartate carbamoyltransferase (EC 2.1.3.2); carbamoyl-phosphate synthase (glutamine-hydrolyzing) (EC 6.3.5.5); dihydroorotase (EC 3.5.2.3); carbamoyl-phosphate synthase (ammonia) (EC 6.3.4.16); glutaminase (EC 3.5.1.2). Genes: EPR50_G00191190 (A0A484CAP7)
  carbamoyl phosphate + L-aspartate = N-carbamoyl-L-aspartate + phosphate + H(+) [RHEA:20013]
  hydrogencarbonate + L-glutamine + 2 ATP + H2O = carbamoyl phosphate + L-glutamate + 2 ADP + phosphate + 2 H(+) [RHEA:18633]
  (S)-dihydroorotate + H2O = N-carbamoyl-L-aspartate + H(+) [RHEA:24296]
  hydrogencarbonate + NH4(+) + 2 ATP = carbamoyl phosphate + 2 ADP + phosphate + 2 H(+) [RHEA:18029]
  L-glutamine + H2O = L-glutamate + NH4(+) [RHEA:15889]

Sub-pathway: orotate from (S)-dihydroorotate (quinone route)
Step 1 of 1: dihydroorotate dehydrogenase (quinone) (EC 1.3.5.2). Genes: EPR50_G00003770 (A0A484DPN0)
  (S)-dihydroorotate + a quinone = orotate + a quinol [RHEA:30187]

Sub-pathway: UMP from orotate
Step 2 of 2: orotidine-5'-phosphate decarboxylase (EC 4.1.1.23); orotate phosphoribosyltransferase (EC 2.4.2.10). Genes: EPR50_G00120280 (A0A484CVZ3)
  orotidine 5'-phosphate + H(+) = UMP + CO2 [RHEA:11596]
  orotidine 5'-phosphate + diphosphate = orotate + 5-phospho-alpha-D-ribose 1-diphosphate [RHEA:10380]

Not placed at a step:
Other members. Genes: Dhodh (F1C6Y8)
